Protein lipoylation via exogenous pathway in Cytobacillus dafuensis

Class: Protein modification. Proteins placed by automatic annotation (unreviewed entries).

Sub-pathway: protein N(6)-(lipoyl)lysine from lipoate
Step 1 of 2: lipoate--protein ligase (EC 6.3.1.20). Genes: FSZ17_07780 (A0A5B8Z280)
  L-lysyl-[lipoyl-carrier protein] + (R)-lipoate + ATP = N(6)-[(R)-lipoyl]-L-lysyl-[lipoyl-carrier protein] + AMP + diphosphate + H(+) [RHEA:49288]
